Organism: Streptoalloteichus hindustanus. Proteins placed by automatic annotation (unreviewed entries).

Member: D-glycero-beta-D-manno-heptose-7-phosphate kinase (EC 2.7.1.167); D-glycero-beta-D-manno-heptose 1-phosphate adenylyltransferase (EC 2.7.7.70). Genes: hldE (SAMN05444320_105263, A4KUC5)
  D-glycero-beta-D-manno-heptose 7-phosphate + ATP = D-glycero-beta-D-manno-heptose 1,7-bisphosphate + ADP + H(+) [RHEA:27473]
  D-glycero-beta-D-manno-heptose 1-phosphate + ATP + H(+) = ADP-D-glycero-beta-D-manno-heptose + diphosphate [RHEA:27465]

Pathway: LPS core biosynthesis (bacterial outer membrane biogenesis) in Streptoalloteichus hindustanus.
